# External stimuli response > symbiont > symbiosis signalling pathway > CCaMK-IPD3 kinase complex

Organism: Davidia involucrata
Source: MapMan bin assignment (PLAZA 5.0)

External stimuli response > symbiont > symbiosis signalling pathway > CCaMK-IPD3 kinase complex > component CCaMK (1):
- Dinv02047

External stimuli response > symbiont > symbiosis signalling pathway > CCaMK-IPD3 kinase complex > component IPD3/CYCLOPS (2):
Dinv28012 Dinv22874

Identifier: 26.10.1.5
Parent bin: External stimuli response > symbiont > symbiosis signalling pathway
Child terms with annotated genes: External stimuli response > symbiont > symbiosis signalling pathway > CCaMK-IPD3 kinase complex > component CCaMK (1); External stimuli response > symbiont > symbiosis signalling pathway > CCaMK-IPD3 kinase complex > component IPD3/CYCLOPS (2)
